Glutamine biosynthesis in Pannonibacter phragmitetus 31801

Genome GCF_001484065.1 (Alphaproteobacteria); 6 of 6 orthologous groups present.

- GdhA, Glutamate dehydrogenase (COG0334; EC 1.4.1.2;EC 1.4.1.4): APZ00_RS09050 (WP_058898731.1, 360 aa)
  L-glutamate + NAD(+) + H2O = 2-oxoglutarate + NH4(+) + NADH + H(+); L-glutamate + NADP(+) + H2O = 2-oxoglutarate + NH4(+) + NADPH + H(+)
- GlnA, Glutamine synthetase (COG0174; EC 6.3.1.2): APZ00_RS01765 (WP_050472075.1, 461 aa), APZ00_RS01775 (WP_050472261.1, 469 aa), APZ00_RS02180 (WP_058897945.1, 455 aa), APZ00_RS17410 (WP_050473191.1, 469 aa)
  L-glutamate + NH4(+) + ATP = L-glutamine + ADP + phosphate + H(+)
- GltB1, Glutamate synthase domain 1 (COG0067; EC 1.4.1.13): APZ00_RS09205 (WP_058898750.1, 1578 aa)
  2 L-glutamate + NADP(+) = L-glutamine + 2-oxoglutarate + NADPH + H(+)
- GltB2, Glutamate synthase domain 2 (COG0069; EC 1.4.1.13): APZ00_RS09205 (WP_058898750.1, 1578 aa)
  2 L-glutamate + NADP(+) = L-glutamine + 2-oxoglutarate + NADPH + H(+)
- GltB3, Glutamate synthase domain 3 (COG0070; EC 1.4.1.13): APZ00_RS09205 (WP_058898750.1, 1578 aa)
  2 L-glutamate + NADP(+) = L-glutamine + 2-oxoglutarate + NADPH + H(+)
- GltD, NADPH-dependent glutamate synthase small chain (COG0493; EC 1.4.1.13): APZ00_RS08785 (WP_058898694.1, 452 aa), APZ00_RS09200 (WP_058898749.1, 476 aa)
  2 L-glutamate + NADP(+) = L-glutamine + 2-oxoglutarate + NADPH + H(+)
